GMP biosynthesis via salvage pathway in Fundidesulfovibrio magnetotacticus

Class: Purine metabolism. Proteins placed by automatic annotation (unreviewed entries).

Other members. Genes: gpt (NNJEOMEG_01047, A0A6V8LTT6)
